Bacterial secretion system - Lancefieldella parvula
KEGG pathway apv03070
Organism: Lancefieldella parvula (Prokaryotes > Bacteria > Actinomycetota > Lancefieldella)
Genes are placed on KEGG's reference pathway by orthology. The organism may not use every step.
Class: Environmental Information Processing > Membrane transport

[Genes]
* Apar_1176: preprotein translocase, SecE subunit [K03073]
* Apar_0921: preprotein translocase, SecG subunit [K03075]
* Apar_1141: preprotein translocase, SecY subunit [K03076]
* Apar_1067: preprotein translocase, YajC subunit [K03210]
* Apar_1366: 60 kDa inner membrane insertion protein [K03217]
* Apar_0286: 60 kDa inner membrane insertion protein [K03217]
* Apar_1290: preprotein translocase, SecA subunit [K03070; EC 7.4.2.8]
* Apar_0850: signal recognition particle-docking protein FtsY [K03110]
* Apar_0849: signal recognition particle protein [K03106; EC 3.6.5.4]
* Apar_1189: twin-arginine translocation protein, TatA/E family subunit [K03116]
* Apar_1095: sec-independent translocation protein mttA/Hcf106 [K03117]
* Apar_1094: Sec-independent protein translocase, TatC subunit [K03118]
